Pathway: Purine metabolism - Carex rostrata (bottle sedge)
KEGG pathway crot00230
Organism: Carex rostrata (bottle sedge) (Eukaryotes > Plants > Monocots > Sedge family)
Projected from a reference pathway through KEGG orthologs, so not all of it need apply to this organism.
Only part of this genome's gene assignments is listed here.
Class: Metabolism > Nucleotide metabolism

Deoxyribonucleotide biosynthesis, ADP/GDP/CDP/UDP => dATP/dGTP/dCTP/dUTP (module M00053, partly present)
(1) ADP => dADP. dADP + Thioredoxin disulfide + H2O <=> Thioredoxin + ADP (R02017, EC 1.17.4.1). Catalysed by ribonucleoside-diphosphate reductase subunit M2: 144547101, TSO2 (144556407).
(2) dADP <=> dATP. ATP + dADP <=> ADP + dATP (R01137, EC 2.7.4.6). Catalysed by nucleoside-diphosphate kinase: NDPK1 (144551697).
(3) New starting compound: GDP => dGDP. dGDP + Thioredoxin disulfide + H2O <=> GDP + Thioredoxin (R02019, EC 1.17.4.1). Catalysed by ribonucleoside-diphosphate reductase subunit M2: 144547101, TSO2.
(4) dGDP <=> dGTP. ATP + dGDP <=> ADP + dGTP (R01857, EC 2.7.4.6). Catalysed by nucleoside-diphosphate kinase: NDPK1.
(5) New starting compound: CDP => dCDP. dCDP + Thioredoxin disulfide + H2O <=> Thioredoxin + CDP (R02024, EC 1.17.4.1). Catalysed by ribonucleoside-diphosphate reductase subunit M2: 144547101, TSO2.
(6) dCDP => dCTP. ATP + dCDP <=> ADP + dCTP (R02326, EC 2.7.4.6). Catalysed by nucleoside-diphosphate kinase: NDPK1.
(7) New starting compound: UDP => dUDP. dUDP + Thioredoxin disulfide + H2O <=> Thioredoxin + UDP (R02018, EC 1.17.4.1). Catalysed by ribonucleoside-diphosphate reductase subunit M2: 144547101, TSO2.
(8) dUDP => dUTP. ATP + dUDP <=> ADP + dUTP (R02331, EC 2.7.4.6). Catalysed by nucleoside-diphosphate kinase: NDPK1.

Guanine ribonucleotide biosynthesis, IMP => GDP,GTP (module M00050, partly present)
(1) IMP => Xanthosine 5'-phosphate. Reaction R01130.
(2) Xanthosine 5'-phosphate => GMP. ATP + Xanthosine 5'-phosphate + Ammonia <=> AMP + Diphosphate + GMP (R01230, EC 6.3.5.2). Catalysed by GMP synthase (glutamine-hydrolysing): 144543841. Alternatively: ATP + Xanthosine 5'-phosphate + L-Glutamine + H2O <=> AMP + Diphosphate + GMP + L-Glutamate (R01231, EC 6.3.5.2). Catalysed by GMP synthase (glutamine-hydrolysing): 144543841.
(3) GMP <=> GDP. Reaction R00332.
(4) GDP <=> GTP. ATP + GDP <=> ADP + GTP (R00330, EC 2.7.4.6). Catalysed by nucleoside-diphosphate kinase: NDPK1.

Further reactions
2-(Formamido)-N1-(5'-phosphoribosyl)acetamidine => Aminoimidazole ribotide. ATP + 2-(Formamido)-N1-(5'-phosphoribosyl)acetamidine <=> ADP + Orthophosphate + Aminoimidazole ribotide (R04208, EC 6.3.3.1). Catalysed by phosphoribosylformylglycinamidine cyclo-ligase: PUR5 (144562856).
Hypoxanthine => Xanthine. Hypoxanthine + NAD+ + H2O <=> Xanthine + NADH + H+ (R01768, EC 1.17.1.4). Catalysed by xanthine dehydrogenase/oxidase: 144551272.
Hypoxanthine => Xanthine. Hypoxanthine + Oxygen + H2O <=> Xanthine + Hydrogen peroxide (R01769, EC 1.17.3.2). Catalysed by xanthine dehydrogenase/oxidase: 144551272.
Xanthine => Urate. Xanthine + NAD+ + H2O <=> Urate + NADH + H+ (R02103, EC 1.17.1.4). Catalysed by xanthine dehydrogenase/oxidase: 144551272.
Xanthine => Urate. Xanthine + H2O + Oxygen <=> Urate + Hydrogen peroxide (R02107, EC 1.17.3.2). Catalysed by xanthine dehydrogenase/oxidase: 144551272.
ADP <=> ATP. ATP + NDP <=> ADP + Nucleoside triphosphate (R00331, EC 2.7.4.6). Catalysed by nucleoside-diphosphate kinase: NDPK1.
D-Ribose 5-phosphate => 5-Phospho-alpha-D-ribose 1-diphosphate. ATP + D-Ribose 5-phosphate <=> AMP + 5-Phospho-alpha-D-ribose 1-diphosphate (R01049, EC 2.7.6.1). Catalysed by ribose-phosphate pyrophosphokinase: 144572595.
Hypoxanthine => IMP. IMP + Diphosphate <=> Hypoxanthine + 5-Phospho-alpha-D-ribose 1-diphosphate (R01132, EC 2.4.2.8). Catalysed by hypoxanthine phosphoribosyltransferase: HGPT (144559717).
Adenine => 8-Hydroxyadenine. Adenine + NAD+ + H2O <=> 8-Hydroxyadenine + NADH + H+ (R12987, EC 1.17.1.4). Catalysed by xanthine dehydrogenase/oxidase: 144551272.
8-Hydroxyadenine => 2,8-Dihydroxyadenine. 8-Hydroxyadenine + NAD+ + H2O <=> 2,8-Dihydroxyadenine + NADH + H+ (R12988, EC 1.17.1.4). Catalysed by xanthine dehydrogenase/oxidase: 144551272.
8-Hydroxyadenine => 2,8-Dihydroxyadenine. 8-Hydroxyadenine + H2O + Oxygen <=> 2,8-Dihydroxyadenine + Hydrogen peroxide (R12990, EC 1.17.3.2). Catalysed by xanthine dehydrogenase/oxidase: 144551272.
Adenine => 8-Hydroxyadenine. Adenine + H2O + Oxygen <=> 8-Hydroxyadenine + Hydrogen peroxide (R12989, EC 1.17.3.2). Catalysed by xanthine dehydrogenase/oxidase: 144551272.
Adenosine <=> AMP. ATP + Adenosine <=> ADP + AMP (R00185, EC 2.7.1.20). Catalysed by adenosine kinase: 144562024.
Xanthine => Xanthosine 5'-phosphate. Xanthosine 5'-phosphate + Diphosphate <=> Xanthine + 5-Phospho-alpha-D-ribose 1-diphosphate (R02142, EC 2.4.2.8). Catalysed by hypoxanthine phosphoribosyltransferase: HGPT.
Urea => HCO3- + Ammonia. Urea + 2 H2O <=> HCO3- + 2 Ammonia (R13420, EC 3.5.1.5). Catalysed by urease: URE (144545622).
Guanine => GMP. GMP + Diphosphate <=> Guanine + 5-Phospho-alpha-D-ribose 1-diphosphate (R01229, EC 2.4.2.8). Catalysed by hypoxanthine phosphoribosyltransferase: HGPT.
Guanosine => Xanthosine. Guanosine + H2O <=> Xanthosine + Ammonia (R02145, EC 3.5.4.15). Catalysed by guanosine deaminase: 144544566.
dZDP => dZTP. dZDP + ATP <=> dZTP + ADP (R12853, EC 2.7.4.6). Catalysed by nucleoside-diphosphate kinase: NDPK1.
IDP <=> ITP. ATP + IDP <=> ADP + ITP (R00722, EC 2.7.4.6). Catalysed by nucleoside-diphosphate kinase: NDPK1.
alpha-D-Ribose 1-phosphate <=> D-Ribose 5-phosphate (R01057, EC 5.4.2.2). Catalysed by phosphoglucomutase: PGM (144547676), 144564946.
dIDP <=> dITP. ATP + dIDP <=> ADP + dITP (R03530, EC 2.7.4.6). Catalysed by nucleoside-diphosphate kinase: NDPK1.

Modules complete in this genome
De novo purine biosynthesis, PRPP + glutamine => IMP (M00048)
PRPP biosynthesis, ribose-5P => PRPP (M00005)
